complex N-linked glycan biosynthesis (vertebrates) in Ascophyllum nodosum
Subsystem of 16bestgem Ascophyllum nodosum MALE, a genome-scale metabolic model of Ascophyllum nodosum. It holds 4 reactions and 14 genes.

- UDP-N-acetyl-α-D-glucosamine + Man5(GlcNAc)2-[protein] (isomer 5A1,2) → H+ + Man5(GlcNAc)3-[protein] + UDP in the cytosol. 2.4.1.101-RXN, encoded by (A_nodosum_M_contig2302_8_1) or (A_nodosum_M_contig442_14_1).
- UDP-N-acetyl-α-D-glucosamine + Man3(GlcNAc)4-[protein] → a {β-D-GlcNAc-(1→2)-[β-D-GlcNAc-(1→4)]-α-D-Man-(1→3)-[β-D-GlcNAc-(1→2)-α-D-Man-(1→6)]-β-D-Man-(1→4)-β-D-GlcNAc-(1→4)-β-D-GlcNAc}-N-Asn-[protein] + UDP + H+ in the cytosol. GnTIV, encoded by (A_nodosum_M_contig315_25_1) or (A_nodosum_M_contig8_66_3) or (A_nodosum_M_contig967_19_1).
- UDP-N-acetyl-α-D-glucosamine + a {β-D-GlcNAc-(1→2)-[β-D-GlcNAc-(1→4)]-α-D-Man-(1→3)-[β-D-GlcNAc-(1→2)-α-D-Man-(1→6)]-β-D-Man-(1→4)-β-D-GlcNAc-(1→4)-β-D-GlcNAc}-N-Asn-[protein] → a {β-D-GlcNAc-(1→2)-[β-D-GlcNAc-(1→4)]-α-D-Man-(1→3)-[β-D-GlcNAc-(1→2)-[β-D-GlcNAc-(1→6)]-α-D-Man-(1→6)]-β-D-Man-(1→4)-β-D-GlcNAc-(1→4)-β-D-GlcNAc}-N-Asn-[protein] + H+ + UDP in the cytosol. GnTV, encoded by A_nodosum_M_contig21_99_1.
- GDP-β-L-fucose + Man3(GlcNAc)4-[protein] → an N4-{β-D-GlcNAc-(1→2)-α-D-Man-(1→3)-[β-D-GlcNAc-(1→2)-α-D-Man-(1→6)]-β-D-Man-(1→4)-β-D-GlcNAc-(1→4)-[α-L-Fuc-(1→6)]-β-D-GlcNAc}-N-Asn-[protein] + GDP + H+ in the cytosol. FucT, encoded by (A_nodosum_M_contig1784_1_1 and A_nodosum_M_contig3588_1_1 and A_nodosum_M_contig302_28_1 and A_nodosum_M_contig1621_1_1 and A_nodosum_M_contig6081_1_3 and A_nodosum_M_contig1358_4_1) or (A_nodosum_M_contig523_1_1 and A_nodosum_M_contig523_5_3) or (A_nodosum_M_contig1784_1_1 and A_nodosum_M_contig3588_1_1 and A_nodosum_M_contig523_1_1 and A_nodosum_M_contig302_28_1 and A_nodosum_M_contig523_5_3 and A_nodosum_M_contig1621_1_1 and A_nodosum_M_contig6081_1_3 and A_nodosum_M_contig1358_4_1) or (A_nodosum_M_contig3588_1_1) or (A_nodosum_M_contig1358_4_1) or (A_nodosum_M_contig6081_1_3 and A_nodosum_M_contig1621_1_1) or (A_nodosum_M_contig1784_1_1).